Organism: Amycolatopsis umgeniensis. Proteins placed by automatic annotation (unreviewed entries).

Sub-pathway: CDP-diacylglycerol from sn-glycerol 3-phosphate
Step 3 of 3: phosphatidate cytidylyltransferase (EC 2.7.7.41). Genes: HDA45_001848 (A0A841AYP3)
  a 1,2-diacyl-sn-glycero-3-phosphate + CTP + H(+) = a CDP-1,2-diacyl-sn-glycerol + diphosphate [RHEA:16229]

Pathway: CDP-diacylglycerol biosynthesis (phospholipid metabolism) in Amycolatopsis umgeniensis.
